# Vesicle trafficking > post-Golgi trafficking > clathrin coated vesicle (CCV) machinery > TPLATE cargo co-adaptor complex

Organism: Trifolium pratense
Source: MapMan bin assignment (PLAZA 5.0)

Vesicle trafficking > post-Golgi trafficking > clathrin coated vesicle (CCV) machinery > TPLATE cargo co-adaptor complex > component TPLATE (1):
TPR.G38280

Vesicle trafficking > post-Golgi trafficking > clathrin coated vesicle (CCV) machinery > TPLATE cargo co-adaptor complex > component TML (1):
- TPR.G5407

Vesicle trafficking > post-Golgi trafficking > clathrin coated vesicle (CCV) machinery > TPLATE cargo co-adaptor complex > component TWD40 (4):
TPR.G8371, TPR.G19029, TPR.G31102, TPR.G19005

Vesicle trafficking > post-Golgi trafficking > clathrin coated vesicle (CCV) machinery > TPLATE cargo co-adaptor complex > component TASH3 (1):
TPR.G25458

Vesicle trafficking > post-Golgi trafficking > clathrin coated vesicle (CCV) machinery > TPLATE cargo co-adaptor complex > component CAP1/ECA4 (1):
TPR.G3122

Vesicle trafficking > post-Golgi trafficking > clathrin coated vesicle (CCV) machinery > TPLATE cargo co-adaptor complex > component EH (4):
TPR.G15758, TPR.G18637, TPR.G17798, TPR.G38237

Identifier: 22.3.1.7
Parent bin: Vesicle trafficking > post-Golgi trafficking > clathrin coated vesicle (CCV) machinery
Child terms with annotated genes: Vesicle trafficking > post-Golgi trafficking > clathrin coated vesicle (CCV) machinery > TPLATE cargo co-adaptor complex > component TPLATE (1); Vesicle trafficking > post-Golgi trafficking > clathrin coated vesicle (CCV) machinery > TPLATE cargo co-adaptor complex > component TML (1); Vesicle trafficking > post-Golgi trafficking > clathrin coated vesicle (CCV) machinery > TPLATE cargo co-adaptor complex > component TWD40 (4); Vesicle trafficking > post-Golgi trafficking > clathrin coated vesicle (CCV) machinery > TPLATE cargo co-adaptor complex > component TASH3 (1); Vesicle trafficking > post-Golgi trafficking > clathrin coated vesicle (CCV) machinery > TPLATE cargo co-adaptor complex > component CAP1/ECA4 (1); Vesicle trafficking > post-Golgi trafficking > clathrin coated vesicle (CCV) machinery > TPLATE cargo co-adaptor complex > component EH (4)
